MapMan bin: RNA processing > pre-mRNA splicing > U2-type-intron-specific major spliceosome > U4/U6 small nuclear ribonucleoprotein particle (snRNP) > protein factor (PRPF3)
Species: Coffea canephora
Database: MapMan bin assignment (PLAZA 5.0)
Identifier: 16.2.1.3.1
Parent bin: RNA processing > pre-mRNA splicing > U2-type-intron-specific major spliceosome > U4/U6 small nuclear ribonucleoprotein particle (snRNP)

Genes assigned to this bin (1):
- Cc02_g08600
